Organism: Thrips palmi. Proteins placed by automatic annotation (unreviewed entries).

Member: thymidylate synthase (EC 2.1.1.45). Genes: LOC117644885 (A0A6P8ZME2)
  dUMP + (6R)-5,10-methylene-5,6,7,8-tetrahydrofolate = 7,8-dihydrofolate + dTMP [RHEA:12104]

Pathway: dTTP biosynthesis (pyrimidine metabolism) in Thrips palmi.
